Cellular respiration > oxidative phosphorylation > cytochrome c oxidase complex > core components > component COX5c
Lupinus albus, MapMan bin assignment (PLAZA 5.0)

Identifier: 2.4.5.1.5
Parent bin: Cellular respiration > oxidative phosphorylation > cytochrome c oxidase complex > core components

Genes assigned to this bin (3):
- Lalb_Chr02g0146831
- Lalb_Chr06g0166881
- Lalb_Chr21g0309591
